L-valine biosynthesis in Oxalicibacterium flavum

Class: Amino-acid biosynthesis. Proteins placed by automatic annotation (unreviewed entries).

Sub-pathway: L-valine from pyruvate
Step 1 of 4: acetolactate synthase (EC 2.2.1.6). Genes: ilvH (GCM10007205_12120, A0A8J2UKF5), ilvI (GCM10007205_12130, A0A8J2ULY8)
  2 pyruvate + H(+) = (2S)-2-acetolactate + CO2 [RHEA:25249]
Step 2 of 4: ketol-acid reductoisomerase (NADP(+)) (EC 1.1.1.86); ketol-acid reductoisomerase [NAD(P)(+)] (EC 1.1.1.383). Genes: ilvC (GCM10007205_12110, A0A8J2UKG6)
  (2R)-2,3-dihydroxy-3-methylbutanoate + NADP(+) = (2S)-2-acetolactate + NADPH + H(+) [RHEA:22068]
  (2R,3R)-2,3-dihydroxy-3-methylpentanoate + NADP(+) = (S)-2-ethyl-2-hydroxy-3-oxobutanoate + NADPH + H(+) [RHEA:13493]
Step 3 of 4: dihydroxy-acid dehydratase (EC 4.2.1.9). Genes: ilvD (GCM10007205_17860, A0A8J2XY52)
  (2R,3R)-2,3-dihydroxy-3-methylpentanoate = (S)-3-methyl-2-oxopentanoate + H2O [RHEA:27694]
  (2R)-2,3-dihydroxy-3-methylbutanoate = 3-methyl-2-oxobutanoate + H2O [RHEA:24809]
Step 4 of 4: branched-chain-amino-acid transaminase (EC 2.6.1.42). Genes: ilvE (GCM10007205_03240, A0A8J2XUN8)
  L-isoleucine + 2-oxoglutarate = (S)-3-methyl-2-oxopentanoate + L-glutamate [RHEA:24801]
  L-leucine + 2-oxoglutarate = 4-methyl-2-oxopentanoate + L-glutamate [RHEA:18321]
  L-valine + 2-oxoglutarate = 3-methyl-2-oxobutanoate + L-glutamate [RHEA:24813]
